One subsystem of EMBL GEMs Longispora albida DSM 44784, a genome-scale metabolic model of Longispora albida DSM 44784: 8 reactions and 1 gene.
The model file names no subsystems; reactions are grouped by the subsystem or pathway that their identifiers have in BiGG, VMH, KEGG or MetaCyc, so a group may be only a fragment of its pathway.

1. 3 Hydroxyacyl ACPCoA Transacylase
   (R)-3-Hydroxydecanoyl-[acyl-carrier protein] + CoA ⇌ Acyl carrier protein + (R)-Hydroxydecanoyl-CoA  (cytosol)

2. 3 Hydroxyacyl ACPCoA Transacylase
   (R)-3-Hydroxydodecanoyl-[acyl-carrier protein] + CoA ⇌ Acyl carrier protein + (R)-3-Hydroxydodecanoyl-CoA  (cytosol)

3. 3 Hydroxyacyl ACPCoA Transacylase
   (R)-3-Hydroxytetradecanoyl-[acyl-carrier protein] + CoA ⇌ Acyl carrier protein + (R)-3-hydroxytetradecanoyl-coa  (cytosol)

4. 3 Hydroxyacyl ACPCoA Transacylase
   (R)-3-Hydroxyhexanoyl-[acyl-carrier protein] + CoA ⇌ Acyl carrier protein + (R)-Hydroxyhexanoyl-CoA  (cytosol)

5. 3R  3 Hydroxyacyl CoANADP oxidoreductase, EC 1.1.1.36
   3-Oxohexanoyl-CoA + H+ + NADPH ⇌ NADP+ + (R)-Hydroxyhexanoyl-CoA  (cytosol)
   Genes: WP_026212102.1

6. 3R  3 Hydroxyacyl CoANADP oxidoreductase, EC 1.1.1.36
   3-Oxotetradecanoyl-CoA + H+ + NADPH ⇌ NADP+ + (R)-3-hydroxytetradecanoyl-coa  (cytosol)
   Genes: WP_026212102.1

7. R  Hydroxyacyl CoANADP oxidoreductase
   3-Oxododecanoyl-CoA + H+ + NADPH ⇌ NADP+ + (R)-3-Hydroxydodecanoyl-CoA  (cytosol)
   Genes: WP_026212102.1

8. 3R  3 Hydroxyacyl CoANADP oxidoreductase, EC 1.1.1.36
   3-Oxodecanoyl-CoA + H+ + NADPH ⇌ NADP+ + (R)-Hydroxydecanoyl-CoA  (cytosol)
   Genes: WP_026212102.1

Subsystem: PHAs Metabolism